Organism: Spirodela polyrhiza
Source: MapMan bin assignment (MapMan store resource 545)

Genes assigned to this bin (2):
- spipo3g0111300
- spipo9g0026700

MapMan bin: Protein homeostasis > proteolysis > metallopeptidase activities > M8-class metalloprotease (Leishmanolysin)
Identifier: 19.4.5.2
Parent bin: Protein homeostasis > proteolysis > metallopeptidase activities
